A KEGG organism pathway
Organism: Bacillus glycinifermentans (Prokaryotes > Bacteria > Bacilli > Bacillus)
Projected from a reference pathway through KEGG orthologs, so not all of it need apply to this organism.

Reaction sequence 1
1. L-Valine <=> 3-Methyl-2-oxobutanoic acid. L-Valine + 2-Oxoglutarate <=> 3-Methyl-2-oxobutanoic acid + L-Glutamate (R01214, EC 2.6.1.42). Catalysed by branched-chain amino acid aminotransferase: BGLY_3290, ilvK (BGLY_4512).
2. 3-Methyl-2-oxobutanoic acid => 2-Dehydropantoate. 5,10-Methylenetetrahydrofolate + 3-Methyl-2-oxobutanoic acid + H2O <=> Tetrahydrofolate + 2-Dehydropantoate (R01226, EC 2.1.2.11). Catalysed by 3-methyl-2-oxobutanoate hydroxymethyltransferase: panB (BGLY_2652).
3. 2-Dehydropantoate <=> (R)-Pantoate. (R)-Pantoate + NADP+ <=> 2-Dehydropantoate + NADPH + H+ (R02472, EC 1.1.1.169). Catalysed by 2-dehydropantoate 2-reductase: BGLY_1724.
4. New starting compound: L-Aspartate => beta-Alanine. L-Aspartate <=> beta-Alanine + CO2 (R00489, EC 4.1.1.11). Catalysed by aspartate 1-decarboxylase: panD (BGLY_2650).
5. (R)-Pantoate + beta-Alanine => Pantothenate. ATP + (R)-Pantoate + beta-Alanine <=> AMP + Diphosphate + Pantothenate (R02473, EC 6.3.2.1). Catalysed by pantoate--beta-alanine ligase: panC (BGLY_2651).

Reaction sequence 2
1. Pantothenate => D-4'-Phosphopantothenate. ATP + Pantothenate <=> ADP + D-4'-Phosphopantothenate (R03018, EC 2.7.1.33). Catalysed by type I pantothenate kinase: coaA (BGLY_2806); type III pantothenate kinase: coaX (BGLY_0078).
2. D-4'-Phosphopantothenate => (R)-4'-Phosphopantothenoyl-L-cysteine. CTP + D-4'-Phosphopantothenate + L-Cysteine <=> CMP + Diphosphate + (R)-4'-Phosphopantothenoyl-L-cysteine (R04231, EC 6.3.2.5). Catalysed by phosphopantothenoylcysteine decarboxylase / phosphopantothenate---cysteine ligase: yolI1 (BGLY_1787).
3. (R)-4'-Phosphopantothenoyl-L-cysteine => Pantetheine 4'-phosphate. (R)-4'-Phosphopantothenoyl-L-cysteine <=> Pantetheine 4'-phosphate + CO2 (R03269, EC 4.1.1.36). Catalysed by phosphopantothenoylcysteine decarboxylase / phosphopantothenate---cysteine ligase: yolI1.
4. Pantetheine 4'-phosphate <=> Dephospho-CoA. ATP + Pantetheine 4'-phosphate <=> Diphosphate + Dephospho-CoA (R03035, EC 2.7.7.3). Catalysed by pantetheine-phosphate adenylyltransferase: coaD (BGLY_1716).
5. Dephospho-CoA => CoA. ATP + Dephospho-CoA <=> ADP + CoA (R00130, EC 2.7.1.24). Catalysed by dephospho-CoA kinase: coaE (BGLY_3441).

Further reactions
3-Aminopropanal => beta-Alanine. 3-Aminopropanal + NAD+ + H2O <=> beta-Alanine + NADH + H+ (R00904, EC 1.2.1.3). Catalysed by aldehyde dehydrogenase (NAD+): dhaS (BGLY_2501).
CoA + Apo-[acyl-carrier protein] => Acyl-carrier protein + Adenosine 3',5'-bisphosphate. CoA + Apo-[acyl-carrier protein] <=> Adenosine 3',5'-bisphosphate + Acyl-carrier protein (R01625, EC 2.7.8.-). Catalysed by 4'-phosphopantetheinyl transferase: BGLY_0419.
Pyruvate => (S)-2-Acetolactate. (S)-2-Acetolactate + CO2 <=> 2 Pyruvate (R00226, EC 2.2.1.6). Catalysed by acetolactate synthase I/II/III large subunit: ilvB (BGLY_3289), alsS (BGLY_4248); acetolactate synthase I/III small subunit: ilvH (BGLY_3288).
(S)-2-Acetolactate => (R)-2,3-Dihydroxy-3-methylbutanoate. (R)-2,3-Dihydroxy-3-methylbutanoate + NADP+ <=> (S)-2-Acetolactate + NADPH + H+ (R04439, EC 1.1.1.86). Catalysed by ketol-acid reductoisomerase: ilvC (BGLY_3287).
(R)-2,3-Dihydroxy-3-methylbutanoate => 3-Methyl-2-oxobutanoic acid. (R)-2,3-Dihydroxy-3-methylbutanoate <=> 3-Methyl-2-oxobutanoic acid + H2O (R04441, EC 4.2.1.9). Catalysed by dihydroxy-acid dehydratase: ilvD (BGLY_2578).
3-Ureidopropionate => beta-Alanine. 3-Ureidopropionate + H2O <=> beta-Alanine + CO2 + Ammonia (R00905, EC 3.5.1.6). Catalysed by beta-ureidopropionase / N-carbamoyl-L-amino-acid hydrolase: BGLY_1708.
Pantetheine => Pantetheine 4'-phosphate. ATP + Pantetheine <=> ADP + Pantetheine 4'-phosphate (R02971, EC 2.7.1.33). Catalysed by type I pantothenate kinase: coaA; type III pantothenate kinase: coaX.
N-((R)-Pantothenoyl)-L-cysteine => (R)-4'-Phosphopantothenoyl-L-cysteine. ATP + N-((R)-Pantothenoyl)-L-cysteine <=> ADP + (R)-4'-Phosphopantothenoyl-L-cysteine (R04391, EC 2.7.1.33). Catalysed by type I pantothenate kinase: coaA; type III pantothenate kinase: coaX.

Compounds on the reference map, across all species
CoA; Pyruvate; L-Aspartate; Adenosine 3',5'-bisphosphate; L-Cysteine; beta-Alanine; Uracil; 3-Methyl-2-oxobutanoic acid; L-Valine; Acyl-carrier protein; 5,6-Dihydrouracil; (R)-Pantoate; Spermine; Pantetheine; Pantothenate; Dephospho-CoA; 2-Dehydropantoate; (R)-4-Dehydropantoate; (R)-3,3-Dimethylmalate; Pantetheine 4'-phosphate; 3-Ureidopropionate; D-4'-Phosphopantothenate; Apo-[acyl-carrier protein]; N-((R)-Pantothenoyl)-L-cysteine; (R)-2,3-Dihydroxy-3-methylbutanoate; (R)-4'-Phosphopantothenoyl-L-cysteine; 3-Aminopropanal; Pantothenol; (S)-2-Acetolactate; (R)-4-Phosphopantoate

The pathway described above: Pantothenate and CoA biosynthesis - Bacillus glycinifermentans
KEGG pathway bgy00770
Class: Metabolism > Metabolism of cofactors and vitamins

Modules complete in this genome
Valine/isoleucine biosynthesis, pyruvate => valine / 2-oxobutanoate => isoleucine (M00019)
Pantothenate biosynthesis, valine/L-aspartate => pantothenate (M00119)
Coenzyme A biosynthesis, pantothenate => CoA (M00120)

Related pathways
Glycolysis / Gluconeogenesis; Pyrimidine metabolism; Alanine, aspartate and glutamate metabolism; Cysteine and methionine metabolism; Arginine and proline metabolism; beta-Alanine metabolism; Propanoate metabolism
